D-tagatose 6-phosphate degradation in Anaerococcus vaginalis ATCC 51170

Class: Carbohydrate metabolism. Proteins placed by automatic annotation (unreviewed entries).

Sub-pathway: D-glyceraldehyde 3-phosphate and glycerone phosphate from D-tagatose 6-phosphate
Step 1 of 2: tagatose-6-phosphate kinase (EC 2.7.1.144). Genes: pfkB (HMPREF0078_0925, C7HUH4), fruB2 (HMPREF0078_1246, C7HVE5), lacC (HMPREF0078_1486, C7HVQ0)
  D-tagatofuranose 6-phosphate + ATP = D-tagatofuranose 1,6-bisphosphate + ADP + H(+) [RHEA:12420]
Step 2 of 2: tagatose-bisphosphate aldolase (EC 4.1.2.40). Genes: lacD (HMPREF0078_1485, C7HVP9)
  D-tagatofuranose 1,6-bisphosphate = D-glyceraldehyde 3-phosphate + dihydroxyacetone phosphate [RHEA:22948]
